Autophagy - animal - Ovis canadensis (bighorn sheep)
KEGG pathway ocan04140
Organism: Ovis canadensis (bighorn sheep) (Eukaryotes > Animals > Mammals > Artiodactyla)
Projected from a reference pathway through KEGG orthologs, so not all of it need apply to this organism.
Only part of this genome's gene assignments is listed here.
Class: Cellular Processes > Transport and catabolism

Interactions and regulation (reference wiring, genes placed by orthology):
* Key: -> activation, -| inhibition, => induced expression, =| repressed expression, --- binding, -+- dissociation, ..> indirect effect, -/- lost interaction, ... state change.
* the complex of IGF1R + INS -> IRS1/IRS4/138429014 [IRS3]
* the complex of IGF1R + INS -> KRAS group (KRAS, NRAS, MRAS, RRAS, RRAS2, 138434394 [RRAS2]) (indirect effect)
* IRS1/IRS4/138429014 [IRS3] -> PIK3CD group (PIK3CD, PIK3CA, PIK3CB, PIK3R1, PIK3R2, PIK3R3)
* PIK3CD group -> Phosphatidylinositol-3,4,5-trisphosphate (phosphorylation)
* Phosphatidylinositol-3,4,5-trisphosphate -> PDPK1
* PDPK1 -> AKT3/AKT2/AKT1 (phosphorylation)
* AKT3/AKT2/AKT1 -| the complex of TSC2 + TSC1 (phosphorylation)
* the complex of TSC2 + TSC1 -| RHEB
* RHEB -> the complex of DEPTOR + MTOR + AKT1S1 + MLST8
* the complex of DEPTOR + MTOR + AKT1S1 + MLST8 -> IGBP1; RPS6KB1/RPS6KB2
* the complex of DEPTOR + MTOR + AKT1S1 + MLST8 -| ULK1/ULK2; ATG13 (phosphorylation)
* RPS6KB1/RPS6KB2 -| IRS1/IRS4/138429014 [IRS3] (indirect effect)
* IGBP1 -> PPP2CB/PPP2CA
* PPP2CB/PPP2CA -| ULK1/ULK2 (dephosphorylation)
* ULK1/ULK2 -> ATG2B/ATG2A; RB1CC1; ATG13; BECN2/BECN1; SMCR8 (phosphorylation)
* ULK1/ULK2 -> ATG14
* ULK1/ULK2 --- ATG101
* ATG13 -> ATG9A/ATG9B; ATG14; VMP1
* ATG13 --- RB1CC1; ATG101
* RB1CC1 -> ATG16L1/ATG16L2
* VMP1 -> BECN2/BECN1
* BECN2/BECN1 -> NRBF2; PIK3C3
* NRBF2 -> PIK3C3
* PIK3C3 -> 1-Phosphatidyl-D-myo-inositol (phosphorylation)
* ATG14 -> NRBF2
* ATG14 --- BECN2/BECN1
* ATG2B/ATG2A --- WIPI1 group (WIPI1, WIPI2, WDR45B, WDR45)
* WIPI1 group -> ATG16L1/ATG16L2
* KRAS group -> PDPK1 (indirect effect)
* KRAS group -> RAF1
* RAF1 -> MAP2K1/MAP2K2 (phosphorylation)
* MAP2K1/MAP2K2 -> MAPK1/MAPK3 (phosphorylation)
* MAPK1/MAPK3 -> the complex of TSC2 + TSC1 (phosphorylation)
* PTEN -| Phosphatidylinositol-3,4,5-trisphosphate (dephosphorylation)
* DEPTOR -| MTOR
* the complex of TBK1 + TANK/138432653 [TANK] -> SMCR8 (phosphorylation)
* the complex of C9orf72 + WDR41 + SMCR8 -> RAB8A
* RAB8A --- GDP
* RAB8A --- GTP
* RAB1A -> C9orf72
* C9orf72 --- ULK1/ULK2; ATG13; RB1CC1
* HIF1A -> DDIT4; BNIP3 (indirect effect)
* BNIP3 -| RHEB; the complex of BCL2 + BCL2L1
* the complex of BCL2 + BCL2L1 -| BECN2/BECN1
* DDIT4 -> the complex of TSC2 + TSC1
* PRKCD -> MAPK8/MAPK9/MAPK10
* MAPK8/MAPK9/MAPK10 -| the complex of BCL2 + BCL2L1 (phosphorylation)
* the complex of RRAGA/RRAGB + RRAGC/RRAGD -> the complex of DEPTOR + MTOR + AKT1S1 + MLST8
* MLST8 --- MTOR
* STK11 -> PRKAA1/PRKAA2 (phosphorylation)
* PRKAA1/PRKAA2 -> the complex of TSC2 + TSC1 (phosphorylation)
* CAMKK2 -> PRKAA1/PRKAA2 (phosphorylation)
* MAP3K7 -> PRKAA1/PRKAA2 (phosphorylation)
* PRKACA/PRKACB -| PRKAA1/PRKAA2; ULK1/ULK2; ATG13; GABARAPL2/GABARAPL1/GABARAP (phosphorylation)
* PRKACA/PRKACB -> AKT1S1 (phosphorylation)
* AKT1S1 -| MTOR
* ITPR1 -| BECN2/BECN1
* TRAF6 -> ULK1/ULK2 (ubiquitination)
* TP53INP2 -> VMP1; GABARAPL2/GABARAPL1/GABARAP
* STX17 -> ATG14
* SUPT20H -> ATG9A/ATG9B
* SH3GLB1 -> UVRAG; ATG9A/ATG9B
* UVRAG -| ATG14 (indirect effect)
* UVRAG -> RUBCN; BECN2/BECN1
* RUBCN -| PIK3C3 (indirect effect)
* ERN1 -> MAPK8/MAPK9/MAPK10 (indirect effect)
* EIF2AK3 phosphorylates EIF2S1/138432526 [EIF2S1]
* DAPK1/DAPK3/DAPK2 -> BECN2/BECN1 (phosphorylation)
* BAD -| the complex of BCL2 + BCL2L1
* HMGB1/138440577 [HMGB1] -> BECN2/BECN1
* PIK3R4 -> PIK3C3
* MTMR3/MTMR4 -| 1-Phosphatidyl-1D-myo-inositol 3-phosphate (dephosphorylation)
* 1-Phosphatidyl-1D-myo-inositol 3-phosphate -> WIPI1 group; ZFYVE1
* MTMR14 -| 1-Phosphatidyl-1D-myo-inositol 3-phosphate (dephosphorylation)
* ATG7 -> ATG12; GABARAPL2/GABARAPL1/GABARAP
* ATG12 --- ATG5
* ATG10 -> ATG12
* ATG16L1/ATG16L2 --- the complex of ATG5 + ATG12
* RAB33B -> ATG16L1/ATG16L2
* the complex of ATG12 + ATG5 + ATG16L1/ATG16L2 -> ATG3
* the complex of ATG12 + ATG5 + ATG16L1/ATG16L2 -> GABARAPL2/GABARAPL1/GABARAP (indirect effect)
* ATG3 -> GABARAPL2/GABARAPL1/GABARAP
* PRKCQ -> GABARAPL2/GABARAPL1/GABARAP (indirect effect)
* ATG4C group (ATG4C, ATG4B, ATG4D, ATG4A) -> GABARAPL2/GABARAPL1/GABARAP
* CFLAR -| ATG3
* Phosphatidylethanolamine --- GABARAPL2/GABARAPL1/GABARAP
* GABARAPL2/GABARAPL1/GABARAP --- CALCOCO2/TAX1BP1/WDFY3
* CALCOCO2/TAX1BP1/WDFY3 --- UBA52 group (UBA52, UBC, UBB, 138417555 [RP-L40e])
* STX17 --- SNAP29
* SNAP29 --- VAMP8
* YKT6 --- SNAP29
* SNAP29 --- STX7
* GABARAPL2/GABARAPL1/GABARAP --- EPG5; PLEKHM1; VPS11 group (VPS11, VPS16, VPS18, VPS33A, VPS39, VPS41); BIRC6; GORASP1/GORASP2
* EPG5 --- RAB7B
* GORASP1/GORASP2 --- LAMP1/LAMP2
* VPS11 group --- RAB7B
* PLEKHM1 --- RAB7B

Genes:
* PIK3C3 (138428449): phosphatidylinositol 3-kinase [K00914; EC 2.7.1.137]
* PIK3CD (138416502): phosphatidylinositol-4,5-bisphosphate 3-kinase catalytic subunit alpha/beta/delta [K00922; EC 2.7.1.153]
* PIK3CA (138423491): phosphatidylinositol-4,5-bisphosphate 3-kinase catalytic subunit alpha/beta/delta [K00922; EC 2.7.1.153]
* PIK3CB (138425832): phosphatidylinositol-4,5-bisphosphate 3-kinase catalytic subunit alpha/beta/delta [K00922; EC 2.7.1.153]
* PTEN (138427841): phosphatidylinositol-3,4,5-trisphosphate 3-phosphatase and dual-specificity protein phosphatase PTEN [K01110; EC 3.1.3.16, 3.1.3.48, 3.1.3.67]
* CTSB (138433688): cathepsin B [K01363; EC 3.4.22.1]
* CTSL (138432560): cathepsin L [K01365; EC 3.4.22.15]
* BAD (138426998): Bcl-2-antagonist of cell death [K02158]
* BCL2 (138428422): apoptosis regulator Bcl-2 [K02161]
* PIK3R1 (138421834): phosphoinositide-3-kinase regulatory subunit alpha/beta/delta [K02649]
* PIK3R2 (138440105): phosphoinositide-3-kinase regulatory subunit alpha/beta/delta [K02649]
* PIK3R3 (138440360): phosphoinositide-3-kinase regulatory subunit alpha/beta/delta [K02649]
* 138417555: ubiquitin-large subunit ribosomal protein L40e [K02927]
* UBA52 (138440680): ubiquitin-large subunit ribosomal protein L40e [K02927]
* TRAF6 (138421202): TNF receptor-associated factor 6 [K03175; EC 2.3.2.27]
* 138432526: translation initiation factor 2 subunit 1 [K03237]
* EIF2S1 (138443828): translation initiation factor 2 subunit 1 [K03237]
* PRKACA (138440826): protein kinase A [K04345; EC 2.7.11.11]
* PRKACB (138443585): protein kinase A [K04345; EC 2.7.11.11]
* RAF1 (138424298): RAF proto-oncogene serine/threonine-protein kinase [K04366; EC 2.7.11.1]
* MAP2K1 (138444295): mitogen-activated protein kinase kinase 1 [K04368; EC 2.7.12.2]
* MAP2K2 (138440265): mitogen-activated protein kinase kinase 2 [K04369; EC 2.7.12.2]
* MAPK1 (138422868): mitogen-activated protein kinase 1/3 [K04371; EC 2.7.11.24]
* MAPK3 (138428981): mitogen-activated protein kinase 1/3 [K04371; EC 2.7.11.24]
* PPP2CB (138431141): serine/threonine-protein phosphatase 2A catalytic subunit [K04382; EC 3.1.3.16]
* PPP2CA (138441295): serine/threonine-protein phosphatase 2A catalytic subunit [K04382; EC 3.1.3.16]
* MAP3K7 (138444800): mitogen-activated protein kinase kinase kinase 7 [K04427; EC 2.7.11.25]
* MAPK8 (138430308): mitogen-activated protein kinase 8/9/10 (c-Jun N-terminal kinase) [K04440; EC 2.7.11.24]
* MAPK9 (138440071): mitogen-activated protein kinase 8/9/10 (c-Jun N-terminal kinase) [K04440; EC 2.7.11.24]
* MAPK10 (138442181): mitogen-activated protein kinase 8/9/10 (c-Jun N-terminal kinase) [K04440; EC 2.7.11.24]
* AKT3 (138416431): RAC serine/threonine-protein kinase [K04456; EC 2.7.11.1]
* AKT2 (138418135): RAC serine/threonine-protein kinase [K04456; EC 2.7.11.1]
* AKT1 (138423522): RAC serine/threonine-protein kinase [K04456; EC 2.7.11.1]
* INS (138426841): insulin [K04526]
* BCL2L1 (138417627): Bcl-2-like 1 (apoptosis regulator Bcl-X) [K04570]
* RPS6KB1 (138414846): ribosomal protein S6 kinase beta [K04688; EC 2.7.11.1]
* RPS6KB2 (138426509): ribosomal protein S6 kinase beta [K04688; EC 2.7.11.1]
* CFLAR (138434118): CASP8 and FADD-like apoptosis regulator [K04724]
* ITPR1 (138424611): inositol 1,4,5-triphosphate receptor type 1 [K04958]
* IGF1R (138423343): insulin-like growth factor 1 receptor [K05087; EC 2.7.10.1]
* TBK1 (138437440): TANK-binding kinase 1 [K05410; EC 2.7.11.10]
* PRKCD (138424516): novel protein kinase C delta type [K06068; EC 2.7.11.13]
* PDPK1 (138429260): 3-phosphoinositide dependent protein kinase-1 [K06276; EC 2.7.11.1]
* LAMP1 (138446734): lysosomal-associated membrane protein 1/2 [K06528]
* LAMP2 (138931164): lysosomal-associated membrane protein 1/2 [K06528]
* PRKAA1 (138421592): 5'-AMP-activated protein kinase, catalytic alpha subunit [K07198; EC 2.7.11.31]
* PRKAA2 (138441557): 5'-AMP-activated protein kinase, catalytic alpha subunit [K07198; EC 2.7.11.31]
* MTOR (138416056): serine/threonine-protein kinase mTOR [K07203; EC 2.7.11.1]
* TSC1 (138436484): tuberous sclerosis 1 [K07206]
* TSC2 (138429460): tuberous sclerosis 2 [K07207]
* RHEB (138439651): Ras homolog enriched in brain [K07208]
* STK11 (138441268): serine/threonine-protein kinase 11 [K07298; EC 2.7.11.1]
* CAMKK2 (138422638): calcium/calmodulin-dependent protein kinase kinase 2 [K07359; EC 2.7.11.17]
* KRAS (138437725): GTPase KRas [K07827]
* NRAS (138446533): GTPase NRas [K07828]
* RRAS (138419086): Ras-related protein R-Ras [K07829]
* RRAS2 (138420820): Ras-related protein R-Ras2 [K07830]
* 138434394: Ras-related protein R-Ras2 [K07830]
* MRAS (138425986): Ras-related protein M-Ras [K07831]
* RAB1A (138436818): Ras-related protein Rab-1A [K07874]
* RAB7B (138415966): Ras-related protein Rab-7B [K07898]
* RAB8A (138440797): Ras-related protein Rab-8A [K07901]
* RAB33B (138422335): Ras-related protein Rab-33B [K07920]
* MLST8 (138428834): target of rapamycin complex subunit LST8 [K08266]
* HIF1A (138443791): hypoxia-inducible factor 1 alpha [K08268]
* ULK2 (138414998): serine/threonine-protein kinase ULK2 [K08269; EC 2.7.11.1]
* DDIT4 (138430127): DNA-damage-inducible transcript 4 [K08270]
* ATG13 (138420686): autophagy-related protein 13 [K08331]
* PIK3R4 (138428075): phosphoinositide-3-kinase, regulatory subunit 4 [K08333; EC 2.7.11.1]
* BECN2 (138415821): beclin [K08334]
* BECN1 (138447613): beclin [K08334]
* ATG12 (138444265): ubiquitin-like protein ATG12 [K08336]
* ATG7 (138424283): ubiquitin-like modifier-activating enzyme ATG7 [K08337]
* ATG5 (138444790): autophagy-related protein 5 [K08339]
* GABARAPL2 (138418360): GABA(A) receptor-associated protein [K08341]
* GABARAPL1 (138437808): GABA(A) receptor-associated protein [K08341]
* GABARAP (138447435): GABA(A) receptor-associated protein [K08341]
* ATG4C (138424906): cysteine protease ATG4 [K08342; EC 3.4.22.-]
* ATG4B (138436827): cysteine protease ATG4 [K08342; EC 3.4.22.-]
* ATG4D (138440932): cysteine protease ATG4 [K08342; EC 3.4.22.-]
* ATG4A (138931205): cysteine protease ATG4 [K08342; EC 3.4.22.-]
* ATG3 (138420083): ubiquitin-like-conjugating enzyme ATG3 [K08343]
* STX7 (138444861): syntaxin 7 [K08488]
* STX17 (138433416): syntaxin 17 [K08491]
* SNAP29 (138422879): synaptosomal-associated protein 29 [K08509]
* VAMP8 (138436872): vesicle-associated membrane protein 8 [K08512]
* YKT6 (138438887): synaptobrevin homolog YKT6 [K08516]
* UBC (138422371): ubiquitin B/C [K08770]
* UBB (138447482): ubiquitin B/C [K08770]
* DAPK1 (138432561): death-associated protein kinase [K08803; EC 2.7.11.1]
* DAPK3 (138440268): death-associated protein kinase [K08803; EC 2.7.11.1]
* DAPK2 (138443588): death-associated protein kinase [K08803; EC 2.7.11.1]
* ERN1 (138414397): serine/threonine-protein kinase/endoribonuclease IRE1 [K08852; EC 2.7.11.1, 3.1.26.-]
* EIF2AK3 (138435550): eukaryotic translation initiation factor 2-alpha kinase 3 [K08860; EC 2.7.11.1]
* BIRC6 (138437057): baculoviral IAP repeat-containing protein 6 (apollon) [K10586; EC 2.3.2.23]
* 138440577: high mobility group protein B1 [K10802]
* HMGB1 (138446581): high mobility group protein B1 [K10802]
* SH3GLB1 (138443729): endophilin-B1 [K11248]
* 138432653: TRAF family member-associated NF-kappa-B activator [K12650]
* TANK (138432799): TRAF family member-associated NF-kappa-B activator [K12650]
* BNIP3 (138427746): BCL2/adenovirus E1B 19 kDa protein-interacting protein 3 [K15464]
* IRS1 (138434221): insulin receptor substrate 1 [K16172]
* AKT1S1 (138419099): proline-rich AKT1 substrate 1 [K16184]
* RRAGA (138433631): Ras-related GTP-binding protein A/B [K16185]
* RRAGB (138930995): Ras-related GTP-binding protein A/B [K16185]
* RRAGC (138418246): Ras-related GTP-binding protein C/D [K16186]
* RRAGD (138444810): Ras-related GTP-binding protein C/D [K16186]
* 138429014: insulin receptor substrate 3 [K17445]
* IRS4 (138930551): insulin receptor substrate 4 [K17446]
* RB1CC1 (138445763): RB1-inducible coiled-coil protein 1 [K17589]
* ZFYVE1 (138443864): zinc finger FYVE domain-containing protein 1 [K17603]
* IGBP1 (138930310): immunoglobulin-binding protein 1 [K17606]
* ATG10 (138441499): ubiquitin-like-conjugating enzyme ATG10 [K17888]
* ATG14 (138443748): beclin 1-associated autophagy-related key regulator [K17889]
* ATG16L1 (138437600): autophagy-related protein 16-1 [K17890]
* ATG2B (138423476): autophagy-related protein 2 [K17906]
* ATG2A (138427010): autophagy-related protein 2 [K17906]
* ATG9A (138432891): autophagy-related protein 9 [K17907]
* ATG9B (138438974): autophagy-related protein 9 [K17907]
* WIPI1 (138414584): autophagy-related protein 18 [K17908]
* WIPI2 (138429318): autophagy-related protein 18 [K17908]
* PRKCQ (138417315): novel protein kinase C theta type [K18052; EC 2.7.11.13]
* MTMR3 (138422383): myotubularin-related protein 3/4 [K18082; EC 3.1.3.48, 3.1.3.64, 3.1.3.95]
* MTMR4 (138447157): myotubularin-related protein 3/4 [K18082; EC 3.1.3.48, 3.1.3.64, 3.1.3.95]
* MTMR14 (138424697): myotubularin-related protein 14 [K18086; EC 3.1.3.64, 3.1.3.95]
* RUBCN (138422005): run domain Beclin-1 interacting and cysteine-rich containing protein [K19330]
* ATG101 (138435761): autophagy-related protein 101 [K19730]
* VPS11 (138420410): vacuolar protein sorting-associated protein 11 [K20179]
* VPS16 (138417020): vacuolar protein sorting-associated protein 16 [K20180]
* VPS18 (138444381): vacuolar protein sorting-associated protein 18 [K20181]
* VPS33A (138422607): vacuolar protein sorting-associated protein 33A [K20182]
* VPS39 (138443524): Vam6/Vps39-like protein vacuolar protein sorting-associated protein 39 [K20183]
* VPS41 (138439446): vacuolar protein sorting-associated protein 41 [K20184]
* DEPTOR (138446029): DEP domain-containing mTOR-interacting protein [K20402]
* ATG16L2 (138420015): autophagy-related protein 16-2 [K20868]
* SUPT20H (138446551): transcription factor SPT20 homolog [K21245]
* NRBF2 (138430059): nuclear receptor-binding factor 2 [K21246]
* TP53INP2 (138417679): tumor protein p53-inducible nuclear protein 2 [K21247]
* VMP1 (138447178): vacuole membrane protein 1 [K21248]
* UVRAG (138420055): UV radiation resistance-associated gene protein [K21249]
* TAX1BP1 (138438827): Tax1-binding protein 1 [K21347]
* CALCOCO2 (138415093): calcium-binding and coiled-coil domain-containing protein 2 [K21348]
* ULK1 (138422700): serine/threonine-protein kinase ULK1 [K21357; EC 2.7.11.1]
* WDFY3 (138442704): WD repeat and FYVE domain-containing protein 3 [K22262]
* WDR45B (138414433): WD repeat-containing protein 45 [K22991]
* WDR45 (138930257): WD repeat-containing protein 45 [K22991]
* PLEKHM1 (138415283): pleckstrin homology domain-containing family M member 1 [K23282]
* C9orf72 (138432697): guanine nucleotide exchange protein C9orf72 [K23609]
* WDR41 (138443287): WD repeat-containing protein 41 [K23610]
* SMCR8 (138415034): guanine nucleotide exchange protein SMCR8 [K23611]
* EPG5 (138428384): ectopic P granules protein 5 [K23883]
* GORASP1 (138424661): Golgi reassembly-stacking protein [K26797]
* GORASP2 (138433881): Golgi reassembly-stacking protein [K26797]
